One subsystem of EMBL GEMs Kibdelosporangium aridum DSM 43828, a genome-scale metabolic model of Kibdelosporangium aridum DSM 43828: 4 reactions and 3 genes.
The model file names no subsystems; reactions are grouped by the subsystem or pathway that their identifiers have in BiGG, VMH, KEGG or MetaCyc, so a group may be only a fragment of its pathway.

1. Galactose 1 phosphate uridylyltransferase, EC 2.7.7.64
   Alpha-D-Galactose 1-phosphate + H+ + UTP <=> Diphosphate + UDPgalactose  (cytosol)
   Genes: WP_084429459.1

2. Raffinose galactohydrolase, EC 3.2.1.22
   H2O + Raffinose => D-Galactose + Sucrose  (cytosol)
   Genes: WP_084432450.1

3. Beta-glucuronidase (tryptophanyl)
   H2O + Tryptophanyl-beta-D-glucuronide => D-Glucuronate + H+ + L-Tryptophan  (cytosol)
   Genes: WP_084434840.1

4. Glucuronosyltransferase (tryptophanyl)
   L-Tryptophan + UDP-D-glucuronate <=> UDP + Tryptophanyl-beta-D-glucuronide  (cytosol)

Genes: WP_084429459.1, WP_084434840.1, WP_084432450.1

Subsystem: Galactose metabolism